# RNA biosynthesis > transcriptional regulation > Homeobox  transcription factor superfamily > transcription factor (zf-HD)

Organism: Coffea canephora
Source: MapMan bin assignment (PLAZA 5.0)

Genes assigned to this bin (11):
- Cc00_g14790
- Cc02_g23700
- Cc04_g09180
- Cc04_g16620
- Cc06_g05470
- Cc07_g03360
- Cc07_g03370
- Cc07_g09610
- Cc07_g14350
- Cc10_g02740
- Cc10_g15540

Identifier: 15.5.3.12
Parent bin: RNA biosynthesis > transcriptional regulation > Homeobox  transcription factor superfamily
